Folate Metabolism in Meiothermus chliarophilus DSM 9957
Subsystem of EMBL GEMs Meiothermus chliarophilus DSM 9957, a genome-scale metabolic model of Meiothermus chliarophilus DSM 9957. It holds 13 reactions and 11 genes.
The model file names no subsystems; reactions are grouped by the subsystem or pathway that their identifiers have in BiGG, VMH, KEGG or MetaCyc, so a group may be only a fragment of its pathway.

1. Glycolaldehyde dehydrogenase, EC 1.2.1.21
   Glycolaldehyde + H2O + NAD+ => Glycolate + 2 H+ + NADH  (cytosol)
   Genes: WP_027894033.1

2. 2-amino-4-hydroxy-6-hydroxymethyldihydropteridine diphosphokinase
   ATP + 2 Amino 4 hydroxy 6 hydroxymethyl 7 8 dihydropteridine => AMP + H+ + 2 Amino 4 hydroxy 6 hydroxymethyl 7 8 dihydropteridine diphosphate  (cytosol)
   Genes: WP_027892407.1

3. Dihydropteroate synthase, EC 2.5.1.15
   4-Aminobenzoate + 2 Amino 4 hydroxy 6 hydroxymethyl 7 8 dihydropteridine diphosphate => Dihydropteroate + Diphosphate  (cytosol)
   Genes: WP_027892407.1 or WP_027892410.1

4. Methylenetetrahydrofolate dehydrogenase (NADP), EC 1.5.1.5
   5,10-Methylenetetrahydrofolate + NADP+ <=> 5,10-Methenyltetrahydrofolate + NADPH  (cytosol)
   Genes: WP_027892416.1

5. Methenyltetrahydrofolate cyclohydrolase, EC 3.5.4.9
   H2O + 5,10-Methenyltetrahydrofolate <=> 10-Formyltetrahydrofolate + H+  (cytosol)
   Genes: WP_027892416.1 or WP_084542279.1

6. Formyltetrahydrofolate deformylase, EC 3.5.1.10
   10-Formyltetrahydrofolate + H2O => Formate + H+ + 5,6,7,8-Tetrahydrofolate  (cytosol)
   Genes: WP_027893659.1

7. Formate-tetrahydrofolate ligase, EC 6.3.4.3
   ATP + Formate + 5,6,7,8-Tetrahydrofolate => 10-Formyltetrahydrofolate + ADP + Phosphate  (cytosol)
   Genes: WP_084542279.1

8. Tetrahydrofolate aminomethyltransferase, EC 2.1.2.10
   H2O + 5,10-Methenyltetrahydrofolate => 5-Formyltetrahydrofolate + H+  (cytosol)
   Genes: WP_027892268.1

9. Aminomethyltransferase, EC 2.1.2.10
   5-Formyltetrahydrofolate + H+ => H2O + 5,10-Methenyltetrahydrofolate  (cytosol)
   Genes: WP_027893162.1 or WP_084542417.1

10. 5 formethyltetrahydrofolate cyclo ligase, EC 6.3.3.2
   5-Formyltetrahydrofolate + ATP => ADP + 5,10-Methenyltetrahydrofolate + Phosphate  (cytosol)
   Genes: WP_084542417.1

11. 5 10 methylenetetrahydrofolatereductase  NADPH, EC 1.5.1.20
   2 H+ + 5,10-Methylenetetrahydrofolate + NADPH => 5-Methyltetrahydrofolate + NADP+  (cytosol)
   Genes: WP_027892526.1

12. Dihydrofolate reductase
   7,8-Dihydrofolate + NADP+ <=> NADPH + Folate  (cytosol)
   Genes: WP_084542408.1

13. Folate reductase, EC 1.5.1.3
   NADPH + Folate => 7,8-Dihydrofolate + NADP+  (cytosol)
   Genes: WP_084542408.1

Genes: WP_084542408.1, WP_027892407.1, WP_027892410.1, WP_027893162.1, WP_084542417.1, WP_027893659.1, WP_084542279.1, WP_027894033.1, WP_027892416.1, WP_027892526.1, WP_027892268.1